Carnitine shuttle (cytosolic) in Camelus dromedarius
Subsystem of 9838 (GEMsforTrophicLevels), a genome-scale metabolic model of Camelus dromedarius. It holds 57 reactions and 3 genes.

1. HMR_2591, EC 2.3.1.21
   CoA + O-acetylcarnitine ⇌ acetyl-CoA + L-carnitine  (cytosol)
   Genes: CPT1B or CPT1A or CPT1C
   Evidence: PMID 14598172, 2351134, 6361812, 8132483

2. HMR_0159, EC 2.3.1.21
   butyryl-CoA + L-carnitine ⇌ CoA + O-butanoylcarnitine  (cytosol)
   Genes: CPT1B or CPT1A or CPT1C
   Evidence: PMID 12133002, 4475632, 5810070

3. HMR_2594, EC 2.3.1.21
   CoA + O-propanoylcarnitine ⇌ L-carnitine + propanoyl-CoA  (cytosol)
   Genes: CPT1B or CPT1A or CPT1C
   Evidence: PMID 12133002, 4475632, 5810070

4. HMR_2599, EC 2.3.1.21
   CoA + malonyl-carnitin ⇌ L-carnitine + malonyl-CoA  (cytosol)
   Genes: CPT1B or CPT1A or CPT1C
   Evidence: PMID 1735445, 1988962, 2355017, 6361812, 7892212

5. Carnitine O-Palmitoyltransferase, EC 2.3.1.21
   CoA + dodecanoylcarnitine ⇌ lauroyl-CoA + L-carnitine  (cytosol)
   Genes: CPT1B or CPT1A or CPT1C

6. HMR_2605, EC 2.3.1.21
   CoA + tridecanoylcarnitine ⇌ L-carnitine + tridecanoyl-CoA  (cytosol)
   Genes: CPT1B or CPT1A or CPT1C

7. Carnitine O-Palmitoyltransferase, EC 2.3.1.21
   CoA + tetradecanoylcarnitine ⇌ L-carnitine + myristoyl-CoA  (cytosol)
   Genes: CPT1B or CPT1A or CPT1C

8. Carnitine O-Palmitoyltransferase, EC 2.3.1.21
   (9E)-tetradecenoyl-CoA + L-carnitine ⇌ CoA + tetradecenoylcarnitine(5)  (cytosol)
   Genes: CPT1B or CPT1A or CPT1C

9. HMR_2614, EC 2.3.1.21
   (7Z)-tetradecenoyl-CoA + L-carnitine ⇌ CoA + tetradecenoylcarnitine(7)  (cytosol)
   Genes: CPT1B or CPT1A or CPT1C

10. Carnitine O-Palmitoyltransferase, EC 2.3.1.21
   5-tetradecenoyl-CoA + L-carnitine ⇌ CoA + tetradecenoylcarnitine(9)  (cytosol)
   Genes: CPT1B or CPT1A or CPT1C

11. HMR_2623, EC 2.3.1.21
   CoA + pentadecanoylcarnitine ⇌ L-carnitine + pentadecanoyl-CoA  (cytosol)
   Genes: CPT1B or CPT1A or CPT1C

12. HMR_2626, EC 2.3.1.21
   CoA + L-palmitoylcarnitine ⇌ L-carnitine + palmitoyl-CoA  (cytosol)
   Genes: CPT1B or CPT1A or CPT1C
   Evidence: PMID 1735445, 1988962, 2355017, 6361812, 7892212, 14517221, 9691089, 11790793, 14711372, 11356169, 9344464

13. Carnitine O-Palmitoyltransferase, EC 2.3.1.21
   7-hexadecenoyl-CoA + L-carnitine ⇌ CoA + hexadecenoylcarnitine(9)  (cytosol)
   Genes: CPT1B or CPT1A or CPT1C

14. HMR_2636, EC 2.3.1.21
   CoA + palmitoleoyl-carnitine ⇌ L-carnitine + palmitoleoyl-CoA  (cytosol)
   Genes: CPT1B or CPT1A or CPT1C
   Evidence: PMID 1735445, 1988962, 2355017, 6361812, 7892212

15. HMR_2642, EC 2.3.1.21
   CoA + heptadecanoylcarnitine ⇌ heptadecanoyl-CoA + L-carnitine  (cytosol)
   Genes: CPT1B or CPT1A or CPT1C

16. Carnitine O-Palmitoyltransferase, EC 2.3.1.21
   (10Z)-heptadecenoyl-CoA + L-carnitine ⇌ CoA + heptadecenoylcarnitine(7)  (cytosol)
   Genes: CPT1B or CPT1A or CPT1C

17. Carnitine O-Palmitoyltransferase, EC 2.3.1.21
   9-heptadecenoyl-CoA + L-carnitine ⇌ CoA + heptadecenoylcarnitine(8)  (cytosol)
   Genes: CPT1B or CPT1A or CPT1C

18. HMR_2654, EC 2.3.1.21
   CoA + stearoylcarnitine ⇌ L-carnitine + stearoyl-CoA  (cytosol)
   Genes: CPT1B or CPT1A or CPT1C

19. Carnitine O-Palmitoyltransferase, EC 2.3.1.21
   (13Z)-octadecenoyl-CoA + L-carnitine ⇌ CoA + octadecenoylcarnitine(5)  (cytosol)
   Genes: CPT1B or CPT1A or CPT1C

20. HMR_2660, EC 2.3.1.21
   CoA + octadecenoylcarnitine(7) ⇌ cis-vaccenoyl-CoA + L-carnitine  (cytosol)
   Genes: CPT1B or CPT1A or CPT1C

21. HMR_2663, EC 2.3.1.21
   CoA + L-oleoylcarnitine ⇌ L-carnitine + oleoyl-CoA  (cytosol)
   Genes: CPT1B or CPT1A or CPT1C
   Evidence: PMID 1735445, 1988962, 2355017, 6361812, 7892212

22. Carnitine O-Palmitoyltransferase, EC 2.3.1.21
   (9E)-octadecenoyl-CoA + L-carnitine ⇌ (9E)-octadecenoylcarnitine + CoA  (cytosol)
   Genes: CPT1B or CPT1A or CPT1C

23. Carnitine O-Palmitoyltransferase, EC 2.3.1.21
   (7Z)-octadecenoyl-CoA + L-carnitine ⇌ CoA + octadecenoylcarnitine(11)  (cytosol)
   Genes: CPT1B or CPT1A or CPT1C

24. HMR_2672, EC 2.3.1.21
   (6Z,9Z)-octadecadienoyl-CoA + L-carnitine ⇌ (6Z,9Z)-octadecadienoylcarnitine + CoA  (cytosol)
   Genes: CPT1B or CPT1A or CPT1C

25. Carnitine O-Palmitoyltransferase, EC 2.3.1.21
   CoA + nonadecanoylcarnitine ⇌ L-carnitine + nonadecanoyl-CoA  (cytosol)
   Genes: CPT1B or CPT1A or CPT1C

26. HMR_2678, EC 2.3.1.21
   CoA + eicosanoylcarnitine ⇌ eicosanoyl-CoA + L-carnitine  (cytosol)
   Genes: CPT1B or CPT1A or CPT1C

27. Carnitine O-Palmitoyltransferase, EC 2.3.1.21
   (13Z)-eicosenoyl-CoA + L-carnitine ⇌ CoA + eicosenoylcarnitine(7)  (cytosol)
   Genes: CPT1B or CPT1A or CPT1C

28. Carnitine O-Palmitoyltransferase, EC 2.3.1.21
   (11Z)-eicosenoyl-CoA + L-carnitine ⇌ CoA + eicosenoylcarnitine(9)  (cytosol)
   Genes: CPT1B or CPT1A or CPT1C

29. Carnitine O-Palmitoyltransferase, EC 2.3.1.21
   9-eicosenoyl-CoA + L-carnitine ⇌ CoA + eicosenoylcarnitine(11)  (cytosol)
   Genes: CPT1B or CPT1A or CPT1C

30. Carnitine O-Palmitoyltransferase, EC 2.3.1.21
   (8Z,11Z)-eicosadienoyl-CoA + L-carnitine ⇌ (8Z,11Z)-eicosadienoylcarnitine + CoA  (cytosol)
   Genes: CPT1B or CPT1A or CPT1C

31. Carnitine O-Palmitoyltransferase, EC 2.3.1.21
   (5Z,8Z,11Z)-eicosatrienoyl-CoA + L-carnitine ⇌ (5Z,8Z,11Z)-eicosatrienoylcarnitine + CoA  (cytosol)
   Genes: CPT1B or CPT1A or CPT1C

32. Carnitine O-Palmitoyltransferase, EC 2.3.1.21
   CoA + heneicosanoylcarnitine ⇌ heneicosanoyl-CoA + L-carnitine  (cytosol)
   Genes: CPT1B or CPT1A or CPT1C

33. Carnitine O-Palmitoyltransferase, EC 2.3.1.21
   CoA + docosanoylcarnitine ⇌ docosanoyl-CoA + L-carnitine  (cytosol)
   Genes: CPT1B or CPT1A or CPT1C

34. Carnitine O-Palmitoyltransferase, EC 2.3.1.21
   (13Z)-docosenoyl-CoA + L-carnitine ⇌ CoA + docosenoylcarnitine  (cytosol)
   Genes: CPT1B or CPT1A or CPT1C

35. Carnitine O-Palmitoyltransferase, EC 2.3.1.21
   (11Z)-docosenoyl-CoA + L-carnitine ⇌ CoA + docosenoylcarnitine(11)  (cytosol)
   Genes: CPT1B or CPT1A or CPT1C

36. Carnitine O-Palmitoyltransferase, EC 2.3.1.21
   CoA + octadecatrienoylcarnitine ⇌ L-carnitine + linolenoyl-CoA  (cytosol)
   Genes: CPT1B or CPT1A or CPT1C

37. HMR_2714, EC 2.3.1.21
   (6Z,9Z,12Z,15Z)-octadecatetraenoyl-CoA + L-carnitine ⇌ (6Z,9Z,12Z,15Z)-octadecatetraenoylcarnitine + CoA  (cytosol)
   Genes: CPT1B or CPT1A or CPT1C

38. HMR_2717, EC 2.3.1.21
   (8Z,11Z,14Z,17Z)-eicosatetraenoyl-CoA + L-carnitine ⇌ (8Z,11Z,14Z,17Z)-eicosatetraenoylcarnitine + CoA  (cytosol)
   Genes: CPT1B or CPT1A or CPT1C

39. HMR_2720, EC 2.3.1.21
   (5Z,8Z,11Z,14Z,17Z)-eicosapentaenoyl-CoA + L-carnitine ⇌ (5Z,8Z,11Z,14Z,17Z)-eicosapentaenoylcarnitine + CoA  (cytosol)
   Genes: CPT1B or CPT1A or CPT1C

40. HMR_2726, EC 2.3.1.21
   (7Z,10Z,13Z,16Z,19Z)-docosapentaenoyl-CoA + L-carnitine ⇌ (7Z,10Z,13Z,16Z,19Z)-docosapentaenoylcarnitine + CoA  (cytosol)
   Genes: CPT1B or CPT1A or CPT1C

41. HMR_2730, EC 2.3.1.21
   (4Z,7Z,10Z,13Z,16Z,19Z)-docosahexaenoyl-CoA + L-carnitine ⇌ CoA + docosahexaenoylcarnitine  (cytosol)
   Genes: CPT1B or CPT1A or CPT1C

42. Carnitine O-Palmitoyltransferase, EC 2.3.1.21
   (11Z,14Z,17Z)-eicosatrienoyl-CoA + L-carnitine ⇌ (11Z,14Z,17Z)-eicosatrienoylcarnitine + CoA  (cytosol)
   Genes: CPT1B or CPT1A or CPT1C

43. Carnitine O-Palmitoyltransferase, EC 2.3.1.21
   13,16,19-docosatrienoyl-CoA + L-carnitine ⇌ 13,16,19-docosatrienoylcarnitine + CoA  (cytosol)
   Genes: CPT1B or CPT1A or CPT1C

44. Carnitine O-Palmitoyltransferase, EC 2.3.1.21
   10,13,16,19-docosatetraenoyl-CoA + L-carnitine ⇌ 10,13,16,19-docosatetraenoylcarnitine + CoA  (cytosol)
   Genes: CPT1B or CPT1A or CPT1C

45. HMR_2742, EC 2.3.1.21
   CoA + linoleic-carnitine ⇌ L-carnitine + linoleoyl-CoA  (cytosol)
   Genes: CPT1B or CPT1A or CPT1C
   Evidence: PMID 1735445, 1988962, 2355017, 6361812, 7892212

46. HMR_2746, EC 2.3.1.21
   CoA + gamma-linolenoylcarnitine ⇌ gamma-linolenoyl-CoA + L-carnitine  (cytosol)
   Genes: CPT1B or CPT1A or CPT1C

47. HMR_2752, EC 2.3.1.21
   CoA + eicosatrienoylcarnitine ⇌ dihomo-gamma-linolenoyl-CoA + L-carnitine  (cytosol)
   Genes: CPT1B or CPT1A or CPT1C

48. HMR_2755, EC 2.3.1.21
   arachidonyl-carnitine + CoA ⇌ arachidonyl-CoA + L-carnitine  (cytosol)
   Genes: CPT1B or CPT1A or CPT1C
   Evidence: PMID 1735445, 1988962, 2355017, 6361812, 7892212

49. HMR_2759, EC 2.3.1.21
   (7Z,10Z,13Z,16Z)-docosatetraenoyl-CoA + L-carnitine ⇌ CoA + ocosatetraenoylcarnitine  (cytosol)
   Genes: CPT1B or CPT1A or CPT1C

50. HMR_2762, EC 2.3.1.21
   (4Z,7Z,10Z,13Z,16Z)-docosapentaenoyl-CoA + L-carnitine ⇌ (4Z,7Z,10Z,13Z,16Z)-docosapentaenoylcarnitine + CoA  (cytosol)
   Genes: CPT1B or CPT1A or CPT1C

51. Carnitine O-Palmitoyltransferase, EC 2.3.1.21
   (11Z,14Z)-eicosadienoyl-CoA + L-carnitine ⇌ CoA + eicosadienoylcarnitine  (cytosol)
   Genes: CPT1B or CPT1A or CPT1C

52. Carnitine O-Palmitoyltransferase, EC 2.3.1.21
   (13Z,16Z)-docosadienoyl-CoA + L-carnitine ⇌ (13Z,16Z)-docosadienoylcarnitine + CoA + H+  (cytosol)
   Genes: CPT1B or CPT1A or CPT1C

53. Carnitine O-Palmitoyltransferase, EC 2.3.1.21
   10,13,16-docosatrienoyl-CoA + L-carnitine ⇌ 10,13,16-docosatrienoylcarnitine + CoA  (cytosol)
   Genes: CPT1B or CPT1A or CPT1C

54. HMR_2877, EC 2.3.1.21
   12,15,18,21-tetracosatetraenoyl-CoA + L-carnitine ⇌ 12,15,18,21-tetracosatetraenoylcarnitine + CoA  (cytosol)
   Genes: CPT1B or CPT1A or CPT1C

55. HMR_3032, EC 2.3.1.21
   CoA + L-octanoylcarnitine ⇌ L-carnitine + octanoyl-CoA  (cytosol)
   Genes: CPT1B or CPT1A or CPT1C
   Evidence: PMID 1735445, 1988962, 2355017, 6361812, 7892212

56. HMR_3521
   4(R),8-dimethyl-nonanoyl-CoA + L-carnitine ⇌ 4,8-dimethylnonanoylcarnitine + CoA  (cytosol)

57. HMR_8419
   2(S),6-dimethyl-heptanoyl-CoA + L-carnitine ⇌ 2,6-dimethylheptanoyl-carnitine + CoA  (cytosol)

Genes: CPT1B, CPT1A, CPT1C